NAD(+) biosynthesis in Streptomyces nanshensis

Class: Cofactor biosynthesis. Proteins placed by automatic annotation (unreviewed entries).

Sub-pathway: iminoaspartate from L-aspartate (oxidase route)
Step 1 of 1: L-aspartate oxidase (EC 1.4.3.16). Genes: AN221_36915 (A0A1E7LJ52)
  L-aspartate + O2 = iminosuccinate + H2O2 [RHEA:25876]

Sub-pathway: nicotinate D-ribonucleotide from nicotinate
Step 1 of 1: nicotinate phosphoribosyltransferase (EC 6.3.4.21). Genes: AN218_31610 (A0A1E7KN19), AN218_01525 (A0A1E7LC86), AN221_14995 (A0A1E7LV83)
  5-phospho-alpha-D-ribose 1-diphosphate + nicotinate + ATP + H2O = nicotinate beta-D-ribonucleotide + ADP + phosphate + diphosphate [RHEA:36163]

Sub-pathway: quinolinate from L-kynurenine
Step 2 of 3: kynureninase (EC 3.7.1.3). Genes: kynU (AN218_19935, A0A1E7L1I6)
  L-kynurenine + H2O = anthranilate + L-alanine + H(+) [RHEA:16813]
  3-hydroxy-L-kynurenine + H2O = 3-hydroxyanthranilate + L-alanine + H(+) [RHEA:25143]
Step 2 of 3: kynureninase (EC 3.7.1.3). Genes: kynU (AN221_35685, A0A1E7LJL5)
  3-hydroxy-L-kynurenine + H2O = 3-hydroxyanthranilate + L-alanine + H(+) [RHEA:25143]
  L-kynurenine + H2O = anthranilate + L-alanine + H(+) [RHEA:16813]

Sub-pathway: quinolinate from iminoaspartate
Step 1 of 1: quinolinate synthase (EC 2.5.1.72). Genes: nadA (AN218_20185, A0A1E7L117), nadA (AN221_28245, A0A1E7LMH6)
  iminosuccinate + dihydroxyacetone phosphate = quinolinate + phosphate + 2 H2O + H(+) [RHEA:25888]

Sub-pathway: nicotinate D-ribonucleotide from quinolinate
Step 1 of 1: nicotinate-nucleotide diphosphorylase (carboxylating) (EC 2.4.2.19). Genes: AN218_14825 (A0A1E7L4A4), AN221_36920 (A0A1E7LIH4)
  nicotinate beta-D-ribonucleotide + CO2 + diphosphate = quinolinate + 5-phospho-alpha-D-ribose 1-diphosphate + 2 H(+) [RHEA:12733]

Sub-pathway: deamido-NAD(+) from nicotinate D-ribonucleotide
Step 1 of 1: nicotinate-nucleotide adenylyltransferase (EC 2.7.7.18). Genes: nadD (AN218_32985, A0A1E7KGB3), nadD (AN221_34025, A0A1E7LK24)
  nicotinate beta-D-ribonucleotide + ATP + H(+) = deamido-NAD(+) + diphosphate [RHEA:22860]

Sub-pathway: NAD(+) from deamido-NAD(+) (L-Gln route)
Step 1 of 1: NAD(+) synthase (glutamine-hydrolyzing) (EC 6.3.5.1). Genes: nadE (AN218_19325, A0A1E7L1J2), nadE (AN221_28715, A0A1E7LMQ4)
  deamido-NAD(+) + L-glutamine + ATP + H2O = L-glutamate + AMP + diphosphate + NAD(+) + H(+) [RHEA:24384]
